IMP biosynthesis via de novo pathway in Chryseobacterium geocarposphaerae

Class: Purine metabolism. Proteins placed by automatic annotation (unreviewed entries).

Sub-pathway: IMP from 5-formamido-1-(5-phospho-D-ribosyl)imidazole-4-carboxamide
Step 1 of 1: IMP cyclohydrolase (EC 3.5.4.10); phosphoribosylaminoimidazolecarboxamide formyltransferase (EC 2.1.2.3). Genes: purH (CLV73_0255, A0A2M9C616)
  IMP + H2O = 5-formamido-1-(5-phospho-D-ribosyl)imidazole-4-carboxamide [RHEA:18445]
  (6R)-10-formyltetrahydrofolate + 5-amino-1-(5-phospho-beta-D-ribosyl)imidazole-4-carboxamide = 5-formamido-1-(5-phospho-D-ribosyl)imidazole-4-carboxamide + (6S)-5,6,7,8-tetrahydrofolate [RHEA:22192]

Sub-pathway: N(1)-(5-phospho-D-ribosyl)glycinamide from 5-phospho-alpha-D-ribose 1-diphosphate
Step 1 of 2: amidophosphoribosyltransferase (EC 2.4.2.14). Genes: purF (CLV73_0898, A0A2M9C7X3)
  5-phospho-beta-D-ribosylamine + L-glutamate + diphosphate = 5-phospho-alpha-D-ribose 1-diphosphate + L-glutamine + H2O [RHEA:14905]
Step 2 of 2: phosphoribosylamine--glycine ligase (EC 6.3.4.13). Genes: purD (CLV73_0256, A0A2M9C612)
  5-phospho-beta-D-ribosylamine + glycine + ATP = N(1)-(5-phospho-beta-D-ribosyl)glycinamide + ADP + phosphate + H(+) [RHEA:17453]

Sub-pathway: N(2)-formyl-N(1)-(5-phospho-D-ribosyl)glycinamide from N(1)-(5-phospho-D-ribosyl)glycinamide (10-formyl THF route)
Step 1 of 1: phosphoribosylglycinamide formyltransferase 1 (EC 2.1.2.2). Genes: purN (CLV73_0254, A0A2M9C652)
  N(1)-(5-phospho-beta-D-ribosyl)glycinamide + (6R)-10-formyltetrahydrofolate = N(2)-formyl-N(1)-(5-phospho-beta-D-ribosyl)glycinamide + (6S)-5,6,7,8-tetrahydrofolate + H(+) [RHEA:15053]

Sub-pathway: 5-amino-1-(5-phospho-D-ribosyl)imidazole from N(2)-formyl-N(1)-(5-phospho-D-ribosyl)glycinamide
Step 2 of 2: phosphoribosylformylglycinamidine cyclo-ligase (EC 6.3.3.1). Genes: purM (CLV73_0253, A0A2M9C632)
  2-formamido-N(1)-(5-O-phospho-beta-D-ribosyl)acetamidine + ATP = 5-amino-1-(5-phospho-beta-D-ribosyl)imidazole + ADP + phosphate + H(+) [RHEA:23032]

Sub-pathway: 5-amino-1-(5-phospho-D-ribosyl)imidazole-4-carboxylate from 5-amino-1-(5-phospho-D-ribosyl)imidazole (N5-CAIR route)
Step 1 of 2: 5-(carboxyamino)imidazole ribonucleotide synthase (EC 6.3.4.18). Genes: purK (CLV73_1591, A0A2M9C9R3)
  5-amino-1-(5-phospho-beta-D-ribosyl)imidazole + hydrogencarbonate + ATP = 5-carboxyamino-1-(5-phospho-D-ribosyl)imidazole + ADP + phosphate + 2 H(+) [RHEA:19317]
Step 2 of 2: 5-(carboxyamino)imidazole ribonucleotide mutase (EC 5.4.99.18). Genes: purE (CLV73_1589, A0A2M9C9X5)
  5-carboxyamino-1-(5-phospho-D-ribosyl)imidazole + H(+) = 5-amino-1-(5-phospho-D-ribosyl)imidazole-4-carboxylate [RHEA:13193]

Sub-pathway: 5-amino-1-(5-phospho-D-ribosyl)imidazole-4-carboxamide from 5-amino-1-(5-phospho-D-ribosyl)imidazole-4-carboxylate
Step 1 of 2: phosphoribosylaminoimidazolesuccinocarboxamide synthase (EC 6.3.2.6). Genes: purC (CLV73_0897, A0A2M9C7T1)
  5-amino-1-(5-phospho-D-ribosyl)imidazole-4-carboxylate + L-aspartate + ATP = (2S)-2-[5-amino-1-(5-phospho-beta-D-ribosyl)imidazole-4-carboxamido]succinate + ADP + phosphate + 2 H(+) [RHEA:22628]
Step 2 of 2: adenylosuccinate lyase (EC 4.3.2.2). Genes: CLV73_1273 (A0A2M9C8U8)
  (2S)-2-[5-amino-1-(5-phospho-beta-D-ribosyl)imidazole-4-carboxamido]succinate = 5-amino-1-(5-phospho-beta-D-ribosyl)imidazole-4-carboxamide + fumarate [RHEA:23920]
  N(6)-(1,2-dicarboxyethyl)-AMP = fumarate + AMP [RHEA:16853]
